A KEGG organism pathway
Organism: Physeter macrocephalus (sperm whale) (Eukaryotes > Animals > Mammals > Artiodactyla)
Derived from the reference map by orthology, which does not show that the pathway is active here.

## Interactions and regulation (reference wiring, genes placed by orthology)
- Key: -> activation, -| inhibition, => induced expression, =| repressed expression, --- binding, -+- dissociation, ..> indirect effect, -/- lost interaction, ... state change.
- FASLG -> FAS
- CD80/CD86 -> CD28

## Genes
- 102996600: granzyme B isoform X1 [K01353; EC 3.4.21.79]
- 102996887: LOW QUALITY PROTEIN: mast cell protease 3-like [K01353; EC 3.4.21.79]
- TNF (102983069): tumor necrosis factor [K03156]
- IL1A (102993910): interleukin-1 alpha [K04383]
- FASLG (102979864): tumor necrosis factor ligand superfamily member 6 [K04389]
- FAS (102985097): tumor necrosis factor receptor superfamily member 6 isoform X1 [K04390]
- IL1B (102994188): interleukin-1 beta [K04519]
- IFNG (102981551): interferon gamma [K04687]
- IL6 (102980126): interleukin-6 [K05405]
- CD80 (102975720): T-lymphocyte activation antigen CD80 isoform X2 [K05412]
- CD86 (102978292): T-lymphocyte activation antigen CD86 [K05413]
- IL2 (102990654): interleukin-2 [K05429]
- CD28 (102974216): LOW QUALITY PROTEIN: T-cell-specific surface glycoprotein CD28 [K06470]
- 102985933: MHC class I antigen [K06751]
- 102996245: MHC class I antigen [K06751]
- 112064291: MHC class I antigen [K06751]
- 112064292: MHC class I antigen [K06751]
- 112064318: MHC class I antigen [K06751]
- 102973764: MHC class II antigen [K06752]
- 102973944: MHC class II antigen [K06752]
- 102974479: MHC class II antigen [K06752]
- 102976012: MHC class II antigen [K06752]
- 102976287: MHC class II antigen [K06752]
- 102978546: MHC class II antigen [K06752]
- 102992942: MHC class II antigen [K06752]
- 102994322: MHC class II antigen [K06752]
- 102994605: MHC class II antigen [K06752]
- PRF1 (102992503): perforin-1 [K07818]

This pathway is Graft-versus-host disease - Physeter macrocephalus (sperm whale).
KEGG pathway pcad05332
Class: Human Diseases > Immune disease

Graft-versus-host disease (GVHD) is a lethal complication of allogeneic hematopoietic stem cell transplantation (HSCT) where immunocompetent donor T cells attack the genetically disparate host cells. GVHD pathophysiology can be summerized in a three-step process. Step 1 involves the development of an inflammatory milieu resulting from damage in the host tissues induced by the preparative chemotherapy or radiotherapy regimen. Damaged tissues secrete inflammatory cytokines, including interleukin 1 (IL-1), and tumor necrosis factor (TNF-alpha ). During step 2, antigen-presenting cells (APCs) trigger the activation of donor-derived T cells, which induce further T-cell expansion, induce cytotoxic T lymphocytes (CTL) and natural killer (NK) cells responses and prime additional mononuclear phagocytes to produce TNF-alpha and IL-1. Also, nitric oxide (NO) is produced by activated macrophages, and it may contribute to the tissue damage seen during step 3. During step 3, the effector phase, activated CTL and NK cells mediate cytotoxicity against target host cells through Fas-Fas ligand interactions and perforin-granzyme B.
